A KEGG organism pathway
Organism: Wallemia ichthyophaga (Eukaryotes > Fungi > Basidiomycetes > Wallemiomycetes)
Derived from the reference map by orthology, which does not show that the pathway is active here.

Interactions and regulation (reference wiring, genes placed by orthology)
* J056_001833 [TTK] activates J056_004352 [MAD1] by phosphorylation.
* J056_004352 [MAD1] dissociates from the complex of J056_004432 [MAD2] + J056_001601 [CDC20].
* The complex of J056_004432 [MAD2] + J056_001601 [CDC20] activates the complex of J056_004432 [MAD2] + J056_001601 [CDC20] + J056_003779 [BUB3].
* The complex of J056_004432 [MAD2] + J056_001601 [CDC20] + J056_003779 [BUB3] inhibits the complex of J056_003288 [APC1] group (J056_003288 [APC1], J056_004234 [APC2], J056_001517 [APC3], J056_003973 [APC4], J056_003098 [APC6], J056_004448 [APC8], J056_002296 [APC10]) + J056_001601 [CDC20].
* The complex of J056_003288 [APC1] group + J056_001601 [CDC20] inhibits J056_000875 [CDH1]/J056_001381 [CDH1] by ubiquitination.
* J056_004540 [HRAD1] binds J056_001302 [HRAD17].
* The complex of J056_000078 [SKP1]/J056_003500 [CUL1]/J056_004250 [RBX1] + J056_000134 [CDC4] inhibits J056_000211 [CDC6] by ubiquitination.
* J056_000211 [CDC6] binds J056_001998 [ORC1] group (J056_001998 [ORC1], J056_001860 [ORC2], J056_000159 [ORC3], J056_002884 [ORC4], J056_001282 [ORC5]).
* J056_001998 [ORC1] group binds J056_002937 [MCM5] group (J056_002937 [MCM5], J056_004168 [MCM7], J056_001930 [MCM4], J056_000563 [MCM2], J056_003224 [MCM3], J056_000179 [MCM6]).
* The complex of J056_000416 [BUB1] + J056_003779 [BUB3] activates J056_001601 [CDC20] by phosphorylation.
* J056_003779 [BUB3] activates the complex of J056_004432 [MAD2] + J056_001601 [CDC20] + J056_003779 [BUB3].
* J056_000204 [MRC1] activates J056_002815 [RAD53].
* J056_000117 [CDC28] activates J056_001525 [SWI6] by phosphorylation.
* J056_000117 [CDC28] acts indirectly on the complex of J056_002724 [PHO85] + J056_003295 [PCL1]/J056_002907 [PCL1].
* J056_000117 [CDC28] activates J056_001525 [SWI6] by phosphorylation.
* J056_000117 [CDC28] activates J056_000211 [CDC6] by phosphorylation.
* J056_003372 [MIH1] activates J056_000117 [CDC28] by dephosphorylation.
* J056_000319 [CKS1] binds J056_000117 [CDC28].
* J056_003644 [ESP1] inhibits the complex of J056_004649 [SMC3] + J056_004684 [SMC1] + J056_002161 [SCC1] + J056_003136 [STAG1_2].
* J056_000992 [BUB2] inhibits J056_003274 [TEM1].
* J056_002278 [PHO81] inhibits J056_002724 [PHO85].
* J056_002278 [PHO81] is linked to Orthophosphate (relation type not given).
* J056_002424 [CDC45] binds J056_002937 [MCM5] group.
* The complex of J056_002705 [DBF4] + J056_002336 [CDC7] activates J056_002937 [MCM5] group by phosphorylation.
* The complex of J056_000078 [SKP1]/J056_003500 [CUL1]/J056_004250 [RBX1] + J056_000886 [MET30] inhibits J056_003749 [SWE1] by ubiquitination.
* J056_003749 [SWE1] inhibits the complex of J056_000117 [CDC28] + J056_002248 [CLB2] by phosphorylation.
* J056_001320 [PRMT5] inhibits J056_003749 [SWE1] by phosphorylation.
* The complex of J056_003288 [APC1] group + J056_000875 [CDH1]/J056_001381 [CDH1] inhibits J056_002248 [CLB2] by ubiquitination.
* The complex of J056_000220 [DBF2] + J056_000311 [MOB1]/J056_004813 [MOB1] activates J056_003466 [CDC14] by phosphorylation.
* J056_003466 [CDC14] activates J056_000875 [CDH1]/J056_001381 [CDH1] by dephosphorylation.

Genes
* J056_000117: Cyclin-dependent kinase 1 [K04563; EC 2.7.11.22]
* J056_001525: Cell division cycle-related protein res2/pct1 [K06648]
* J056_000152: Cell division cycle-related protein res2/pct1 [K06647]
* J056_000211: Cell division control protein 6-like protein [K02213]
* J056_001998: Origin recognition complex subunit 1 [K02603]
* J056_001860: Origin recognition complex subunit 2 [K02604]
* J056_000159: Origin recognition complex subunit 3 [K02605]
* J056_002884: Origin recognition complex subunit 4 [K02606]
* J056_001282: Origin recognition complex subunit 5 [K02607]
* J056_000563: DNA replication licensing factor mcm2 [K02540; EC 5.6.2.3]
* J056_003224: DNA replication licensing factor mcm3 [K02541; EC 5.6.2.3]
* J056_001930: DNA replication licensing factor mcm4 [K02212; EC 5.6.2.3]
* J056_002937: DNA replication licensing factor mcm5 [K02209; EC 5.6.2.3]
* J056_000179: DNA replication licensing factor mcm6 [K02542; EC 5.6.2.3]
* J056_004168: DNA replication licensing factor mcm7 [K02210; EC 5.6.2.3]
* J056_002336: Cell cycle serine/threonine-protein kinase hsk1 [K02214; EC 2.7.11.1]
* J056_002705: Hsk1-interacting molecule 1 [K02309]
* J056_002424: Cell division control protein 45-like protein [K06628]
* J056_002827: Serum response factor-like protein B [K12412]
* J056_002254: Mitogen-activated protein kinase [K04371; EC 2.7.11.24]
* J056_003288: Negative regulator of mitosi [K03348]
* J056_004234: Anaphase-promoting complex subunit 2 [K03349]
* J056_001517: Protein bimA [K03350]
* J056_003973: hypothetical protein [K03351]
* J056_003098: Anaphase-promoting complex subunit cut9 [K03353]
* J056_004448: Anaphase-promoting complex subunit 8 [K03355]
* J056_002296: Anaphase-promoting complex subunit 10 [K03357]
* J056_001601: WD repeat-containing protein slp1 [K03363]
* J056_000078: Suppressor of kinetochore protein 1 [K03094]
* J056_003500: Cullin-1 [K03347]
* J056_004250: RING-box protein 1 [K03868; EC 2.3.2.32]
* J056_000953: SCF E3 ubiquitin ligase complex F-box protein grrA [K03360]
* J056_000134: F-box/WD repeat-containing protein 7 [K03361]
* J056_003295: PHO85 cyclin-1 [K06656]
* J056_002907: PHO85 cyclin-9 [K06656]
* J056_002724: Negative regulator of the PHO system [K06655; EC 2.7.11.22]
* J056_002278: Ankyrin repeat protein nuc-2 [K06653]
* J056_001833: Serine/threonine-protein kinase mph1 [K08866; EC 2.7.12.1]
* J056_004352: Spindle assembly checkpoint component mad1 [K06679]
* J056_004432: Mitotic spindle checkpoint component mad2 [K02537]
* J056_000416: Checkpoint serine/threonine-protein kinase BUB1 [K02178; EC 2.7.11.1]
* J056_003779: Mitotic checkpoint protein BUB3 [K02180]
* J056_000853: DASH complex subunit DAM1 [K02307]
* J056_003644: Separin [K02365; EC 3.4.22.49]
* J056_000556: Protein phosphatase PP2A regulatory subunit B [K04354]
* J056_003347: Serine/threonine-protein phosphatase PP2A catalytic subunit [K04382; EC 3.1.3.16]
* J056_004409: Protein phosphatase PP2A regulatory subunit A [K03456]
* J056_000992: Cell division control protein 16 [K02179]
* J056_003274: Septum-promoting GTP-binding protein 1 [K06682]
* J056_000220: Serine/threonine-protein kinase sid2 [K06684; EC 2.7.11.-]
* J056_000311: MOB kinase activator-like 1-like protein A [K06685]
* J056_004813: Maintenance of ploidy protein mob2 [K06685]
* J056_003466: Tyrosine-protein phosphatase CDC14-like protein [K06639; EC 3.1.3.16, 3.1.3.48]
* J056_000875: Fizzy-related protein-like protein [K03364]
* J056_001381: Fizzy-related protein-like protein [K03364]
* J056_002248: G2/mitotic-specific cyclin cdc13 [K23469]
* J056_003372: M-phase inducer phosphatase 3 [K02555; EC 3.1.3.48]
* J056_000319: Cyclin-dependent kinases regulatory subunit [K02219]
* J056_003749: Mitosis inhibitor protein kinase wee1 [K03114; EC 2.7.11.1]
* J056_000886: putative E3 ubiquitin ligase complex SCF subunit sconB [K10259]
* J056_001400: Dual specificity protein kinase pom1 [K18669; EC 2.7.12.1]
* J056_001320: Protein arginine N-methyltransferase skb1 [K02516; EC 2.1.1.320]
* J056_004540: Cell cycle checkpoint protein RAD1 [K02830; EC 3.1.11.2]
* J056_001302: Cell cycle checkpoint protein RAD17 [K06662]
* J056_000204: hypothetical protein [K11272]
* J056_002815: Serine/threonine-protein kinase cds1 [K02831; EC 2.7.11.-]
* J056_001170: General transcriptional corepressor ssn6 [K06665]
* J056_001070: Transcriptional repressor rco-1 [K06666]
* J056_004684: Structural maintenance of chromosomes protein 1 [K06636]
* J056_004649: Chromosome segregation protein sudA [K06669]
* J056_002161: Double-strand-break repair protein rad21-like protein [K06670]
* J056_003136: Cohesin subunit psc3 [K06671]
* J056_001946: Protein rad9 [K06672]
* J056_002192: Structural maintenance of chromosomes protein 2 [K06674]
* J056_004057: Structural maintenance of chromosomes protein 4 [K06675]
* J056_003989: Condensin complex subunit 2 [K06676]
* J056_001139: Condensin complex subunit 1 [K06677]
* J056_000852: Condensin complex subunit 3 [K06678]

This pathway is Cell cycle - yeast - Wallemia ichthyophaga.
KEGG pathway wic04111
Class: Cellular Processes > Cell growth and death
